OGLUM03G41640 targets (part 4 of 7)
Oryza glumaepatula, PlantRegMap

Method: promoter scan with the factor's binding motif, no further support

Genes with the motif in their promoter, continued:
OGLUM04G19210, OGLUM04G19270, OGLUM04G19300, OGLUM04G19310, OGLUM04G19320, OGLUM04G19330, OGLUM04G19340, OGLUM04G19380, OGLUM04G19390, OGLUM04G19400, OGLUM04G19450, OGLUM04G19470, OGLUM04G19490, OGLUM04G19510, OGLUM04G19540, OGLUM04G19600, OGLUM04G19610, OGLUM04G19680, OGLUM04G19700, OGLUM04G19810, OGLUM04G19830, OGLUM04G19890, OGLUM04G19930, OGLUM04G19940, OGLUM04G20010,
OGLUM04G20020, OGLUM04G20040, OGLUM04G20050, OGLUM04G20080, OGLUM04G20090, OGLUM04G20190, OGLUM04G20210, OGLUM04G20260, OGLUM04G20300, OGLUM04G20340, OGLUM04G20360, OGLUM04G20370, OGLUM04G20400, OGLUM04G20420, OGLUM04G20430, OGLUM04G20500, OGLUM04G20520, OGLUM04G20550, OGLUM04G20590, OGLUM04G20600, OGLUM04G20660, OGLUM04G20710, OGLUM04G20720, OGLUM04G20800, OGLUM04G20810,
OGLUM04G20830, OGLUM04G20870, OGLUM04G20890, OGLUM04G20900, OGLUM04G20930, OGLUM04G20940, OGLUM04G20970, OGLUM04G21000, OGLUM04G21080, OGLUM04G21110, OGLUM04G21130, OGLUM04G21140, OGLUM04G21200, OGLUM04G21230, OGLUM04G21270, OGLUM04G21310, OGLUM04G21320, OGLUM04G21380, OGLUM04G21430, OGLUM04G21540, OGLUM04G21550, OGLUM04G21650, OGLUM04G21670, OGLUM04G21710, OGLUM04G21720,
OGLUM04G21730, OGLUM04G21740, OGLUM04G21760, OGLUM04G21770, OGLUM04G21780, OGLUM04G21810, OGLUM04G21880, OGLUM04G21900, OGLUM04G21980, OGLUM04G22000, OGLUM04G22010, OGLUM04G22020, OGLUM04G22070, OGLUM04G22080, OGLUM04G22090, OGLUM04G22120, OGLUM04G22250, OGLUM04G22350, OGLUM04G22360, OGLUM04G22420, OGLUM04G22430, OGLUM04G22450, OGLUM04G22490, OGLUM04G22500, OGLUM04G22550,
OGLUM04G22590, OGLUM04G22630, OGLUM04G22640, OGLUM04G22760, OGLUM04G22780, OGLUM04G22800, OGLUM04G22810, OGLUM04G22950, OGLUM04G22970, OGLUM04G22980, OGLUM04G23030, OGLUM04G23060, OGLUM04G23070, OGLUM04G23090, OGLUM04G23140, OGLUM04G23150, OGLUM04G23200, OGLUM04G23250, OGLUM04G23270, OGLUM04G23290, OGLUM04G23300, OGLUM04G23320, OGLUM04G23350, OGLUM04G23410, OGLUM04G23430,
OGLUM04G23500, OGLUM04G23510, OGLUM04G23520, OGLUM04G23600, OGLUM04G23610, OGLUM04G23620, OGLUM04G23630, OGLUM04G23650, OGLUM04G23680, OGLUM04G23730, OGLUM04G23740, OGLUM04G23750, OGLUM04G23830, OGLUM04G23920, OGLUM04G23960, OGLUM04G23970, OGLUM04G24100, OGLUM04G24120, OGLUM04G24140, OGLUM04G24150, OGLUM04G24160, OGLUM04G24270, OGLUM04G24290, OGLUM04G24310, OGLUM04G24340,
OGLUM04G24350, OGLUM04G24360, OGLUM04G24370, OGLUM04G24380, OGLUM04G24400, OGLUM04G24430, OGLUM04G24450, OGLUM04G24460, OGLUM04G24490, OGLUM04G24520, OGLUM04G24540, OGLUM04G24550, OGLUM04G24560, OGLUM04G24600, OGLUM04G24610, OGLUM04G24620, OGLUM04G24640, OGLUM04G24680, OGLUM04G24690, OGLUM04G24700, OGLUM04G24730, OGLUM04G24750, OGLUM04G24760, OGLUM04G24910, OGLUM04G24920,
OGLUM04G24950, OGLUM04G24960, OGLUM04G25000, OGLUM04G25010, OGLUM04G25080, OGLUM04G25170, OGLUM04G25180, OGLUM04G25200, OGLUM04G25220, OGLUM04G25250, OGLUM04G25300, OGLUM04G25310, OGLUM04G25360, OGLUM04G25380, OGLUM04G25390, OGLUM04G25410, OGLUM04G25420, OGLUM04G25440, OGLUM04G25450, OGLUM04G25470, OGLUM04G25640, OGLUM04G25680, OGLUM04G25690, OGLUM04G25710, OGLUM04G25790,
OGLUM04G25800, OGLUM04G25830, OGLUM04G25840, OGLUM04G25850, OGLUM04G25870, OGLUM04G25920, OGLUM04G25970, OGLUM04G25980, OGLUM04G26020, OGLUM04G26050, OGLUM04G26070, OGLUM04G26080, OGLUM04G26090, OGLUM04G26190, OGLUM04G26230, OGLUM04G26300, OGLUM04G26380, OGLUM04G26400, OGLUM04G26430, OGLUM04G26460, OGLUM04G26500, OGLUM04G26510, OGLUM04G26520, OGLUM04G26570, OGLUM04G26580,
OGLUM04G26610, OGLUM04G26650, OGLUM04G26700, OGLUM04G26740, OGLUM04G26810, OGLUM04G26830, OGLUM04G26840, OGLUM04G26870, OGLUM04G26880, OGLUM04G26890, OGLUM04G26920, OGLUM04G26960, OGLUM04G26990, OGLUM04G27040, OGLUM04G27050, OGLUM04G27060, OGLUM04G27080, OGLUM04G27120, OGLUM04G27130, OGLUM04G27160, OGLUM04G27170, OGLUM04G27200, OGLUM04G27220, OGLUM04G27240, OGLUM04G27250,
OGLUM04G27280, OGLUM04G27330, OGLUM04G27370, OGLUM04G27420, OGLUM04G27430, OGLUM04G27440, OGLUM04G27480, OGLUM04G27490, OGLUM04G27500, OGLUM04G27510, OGLUM04G27520, OGLUM04G27550, OGLUM04G27570, OGLUM04G27580, OGLUM04G27590, OGLUM04G27600, OGLUM04G27620, OGLUM04G27630, OGLUM04G27710, OGLUM04G27730, OGLUM04G27770, OGLUM04G27800, OGLUM04G27810, OGLUM04G27840, OGLUM04G27850,
OGLUM04G27910, OGLUM04G27930, OGLUM04G27950, OGLUM04G27980, OGLUM04G28000, OGLUM04G28010, OGLUM04G28020, OGLUM04G28060, OGLUM04G28080, OGLUM04G28140, OGLUM04G28150, OGLUM04G28160, OGLUM04G28230, OGLUM04G28250, OGLUM04G28260, OGLUM04G28280, OGLUM04G28290, OGLUM04G28310, OGLUM04G28340, OGLUM04G28360, OGLUM04G28380, OGLUM04G28410, OGLUM04G28430, OGLUM04G28450, OGLUM04G28460,
OGLUM04G28630, OGLUM04G28650, OGLUM04G28660, OGLUM04G28700, OGLUM04G28740, OGLUM04G28750, OGLUM04G28780, OGLUM04G28800, OGLUM04G28810, OGLUM04G28850, OGLUM04G28860, OGLUM04G28880, OGLUM04G28890, OGLUM04G28940, OGLUM04G28950, OGLUM04G28960, OGLUM04G28970, OGLUM04G28990, OGLUM04G29020, OGLUM04G29040, OGLUM04G29060, OGLUM04G29120, OGLUM04G29160, OGLUM04G29180, OGLUM04G29190,
OGLUM04G29220, OGLUM04G29230, OGLUM04G29250, OGLUM04G29260, OGLUM04G29270, OGLUM04G29290, OGLUM04G29300, OGLUM04G29330, OGLUM04G29350, OGLUM04G29390, OGLUM04G29400, OGLUM04G29410, OGLUM04G29440, OGLUM04G29460, OGLUM04G29480, OGLUM04G29510, OGLUM04G29530, OGLUM04G29550, OGLUM04G29560, OGLUM04G29570, OGLUM04G29590, OGLUM04G29610, OGLUM04G29620, OGLUM04G29660, OGLUM04G29690,
OGLUM04G29750, OGLUM04G29760, OGLUM04G29790, OGLUM04G29800, OGLUM04G29840, OGLUM04G29850, OGLUM04G29890, OGLUM04G29900, OGLUM04G29910, OGLUM04G29920, OGLUM04G29960, OGLUM04G29980, OGLUM04G30000, OGLUM04G30020, OGLUM04G30080, OGLUM04G30090, OGLUM04G30110, OGLUM04G30120, OGLUM04G30130, OGLUM04G30150, OGLUM04G30210, OGLUM04G30220, OGLUM04G30250, OGLUM04G30270, OGLUM04G30280,
OGLUM04G30290, OGLUM04G30300, OGLUM04G30350, OGLUM04G30420, OGLUM04G30470, OGLUM04G30510, OGLUM04G30530, OGLUM04G30550, OGLUM04G30570, OGLUM04G30600, OGLUM04G30610, OGLUM04G30660, OGLUM04G30720, OGLUM04G30730, OGLUM04G30740, OGLUM04G30770, OGLUM04G30900, OGLUM05G00090, OGLUM05G00140, OGLUM05G00170, OGLUM05G00180, OGLUM05G00200, OGLUM05G00240, OGLUM05G00290, OGLUM05G00300,
OGLUM05G00310, OGLUM05G00350, OGLUM05G00360, OGLUM05G00370, OGLUM05G00390, OGLUM05G00410, OGLUM05G00420, OGLUM05G00430, OGLUM05G00450, OGLUM05G00500, OGLUM05G00640, OGLUM05G00650, OGLUM05G00680, OGLUM05G00690, OGLUM05G00700, OGLUM05G00720, OGLUM05G00730, OGLUM05G00740, OGLUM05G00750, OGLUM05G00760, OGLUM05G00830, OGLUM05G00860, OGLUM05G00880, OGLUM05G00910, OGLUM05G00920,
OGLUM05G00940, OGLUM05G01000, OGLUM05G01020, OGLUM05G01030, OGLUM05G01070, OGLUM05G01080, OGLUM05G01110, OGLUM05G01120, OGLUM05G01140, OGLUM05G01160, OGLUM05G01170, OGLUM05G01200, OGLUM05G01220, OGLUM05G01230, OGLUM05G01240, OGLUM05G01250, OGLUM05G01290, OGLUM05G01310, OGLUM05G01340, OGLUM05G01360, OGLUM05G01440, OGLUM05G01460, OGLUM05G01490, OGLUM05G01530, OGLUM05G01550,
OGLUM05G01560, OGLUM05G01610, OGLUM05G01620, OGLUM05G01640, OGLUM05G01690, OGLUM05G01700, OGLUM05G01730, OGLUM05G01750, OGLUM05G01820, OGLUM05G01830, OGLUM05G01840, OGLUM05G01850, OGLUM05G01860, OGLUM05G01900, OGLUM05G01910, OGLUM05G01940, OGLUM05G01950, OGLUM05G02000, OGLUM05G02020, OGLUM05G02040, OGLUM05G02050, OGLUM05G02060, OGLUM05G02080, OGLUM05G02100, OGLUM05G02120,
OGLUM05G02130, OGLUM05G02140, OGLUM05G02160, OGLUM05G02220, OGLUM05G02240, OGLUM05G02250, OGLUM05G02260, OGLUM05G02270, OGLUM05G02320, OGLUM05G02350, OGLUM05G02360, OGLUM05G02370, OGLUM05G02540, OGLUM05G02580, OGLUM05G02600, OGLUM05G02610, OGLUM05G02620, OGLUM05G02660, OGLUM05G02700, OGLUM05G02720, OGLUM05G02730, OGLUM05G02770, OGLUM05G02820, OGLUM05G02830, OGLUM05G02880,
OGLUM05G02950, OGLUM05G02970, OGLUM05G02980, OGLUM05G02990, OGLUM05G03000, OGLUM05G03010, OGLUM05G03020, OGLUM05G03030, OGLUM05G03050, OGLUM05G03070, OGLUM05G03080, OGLUM05G03110, OGLUM05G03120, OGLUM05G03140, OGLUM05G03150, OGLUM05G03160, OGLUM05G03180, OGLUM05G03200, OGLUM05G03220, OGLUM05G03230, OGLUM05G03250, OGLUM05G03260, OGLUM05G03270, OGLUM05G03280, OGLUM05G03290,
OGLUM05G03300, OGLUM05G03330, OGLUM05G03380, OGLUM05G03400, OGLUM05G03410, OGLUM05G03480, OGLUM05G03490, OGLUM05G03500, OGLUM05G03520, OGLUM05G03540, OGLUM05G03550, OGLUM05G03580, OGLUM05G03590, OGLUM05G03600, OGLUM05G03610, OGLUM05G03630, OGLUM05G03650, OGLUM05G03670, OGLUM05G03680, OGLUM05G03690, OGLUM05G03710, OGLUM05G03720, OGLUM05G03760, OGLUM05G03770, OGLUM05G03780,
OGLUM05G03800, OGLUM05G03820, OGLUM05G03890, OGLUM05G03900, OGLUM05G03920, OGLUM05G03930, OGLUM05G03950, OGLUM05G03970, OGLUM05G03980, OGLUM05G03990, OGLUM05G04010, OGLUM05G04020, OGLUM05G04040, OGLUM05G04070, OGLUM05G04090, OGLUM05G04130, OGLUM05G04170, OGLUM05G04190, OGLUM05G04270, OGLUM05G04280, OGLUM05G04310, OGLUM05G04320, OGLUM05G04330, OGLUM05G04380, OGLUM05G04410,
OGLUM05G04450, OGLUM05G04460, OGLUM05G04490, OGLUM05G04510, OGLUM05G04580, OGLUM05G04590, OGLUM05G04600, OGLUM05G04610, OGLUM05G04640, OGLUM05G04680, OGLUM05G04690, OGLUM05G04700, OGLUM05G04710, OGLUM05G04820, OGLUM05G04830, OGLUM05G04840, OGLUM05G04850, OGLUM05G04890, OGLUM05G04900, OGLUM05G04910, OGLUM05G04920, OGLUM05G04950, OGLUM05G04960, OGLUM05G04980, OGLUM05G05010,
OGLUM05G05020, OGLUM05G05050, OGLUM05G05060, OGLUM05G05110, OGLUM05G05150, OGLUM05G05190, OGLUM05G05200, OGLUM05G05210, OGLUM05G05220, OGLUM05G05240, OGLUM05G05250, OGLUM05G05290, OGLUM05G05300, OGLUM05G05310, OGLUM05G05330, OGLUM05G05350, OGLUM05G05360, OGLUM05G05370, OGLUM05G05420, OGLUM05G05430, OGLUM05G05450, OGLUM05G05470, OGLUM05G05480, OGLUM05G05510, OGLUM05G05530,
OGLUM05G05580, OGLUM05G05600, OGLUM05G05650, OGLUM05G05690, OGLUM05G05700, OGLUM05G05710, OGLUM05G05770, OGLUM05G05790, OGLUM05G05800, OGLUM05G05830, OGLUM05G05850, OGLUM05G05880, OGLUM05G05890, OGLUM05G05920, OGLUM05G05930, OGLUM05G05960, OGLUM05G05970, OGLUM05G06000, OGLUM05G06020, OGLUM05G06030, OGLUM05G06040, OGLUM05G06050, OGLUM05G06070, OGLUM05G06090, OGLUM05G06100,
OGLUM05G06130, OGLUM05G06140, OGLUM05G06160, OGLUM05G06220, OGLUM05G06230, OGLUM05G06240, OGLUM05G06250, OGLUM05G06290, OGLUM05G06300, OGLUM05G06320, OGLUM05G06330, OGLUM05G06340, OGLUM05G06360, OGLUM05G06370, OGLUM05G06380, OGLUM05G06390, OGLUM05G06530, OGLUM05G06550, OGLUM05G06560, OGLUM05G06570, OGLUM05G06610, OGLUM05G06640, OGLUM05G06670, OGLUM05G06680, OGLUM05G06690,
OGLUM05G06700, OGLUM05G06710, OGLUM05G06720, OGLUM05G06740, OGLUM05G06750, OGLUM05G06760, OGLUM05G06770, OGLUM05G06780, OGLUM05G06820, OGLUM05G06850, OGLUM05G06860, OGLUM05G06870, OGLUM05G06890, OGLUM05G06920, OGLUM05G06930, OGLUM05G06950, OGLUM05G06970, OGLUM05G06990, OGLUM05G07090, OGLUM05G07110, OGLUM05G07120, OGLUM05G07130, OGLUM05G07140, OGLUM05G07150, OGLUM05G07170,
OGLUM05G07190, OGLUM05G07200, OGLUM05G07220, OGLUM05G07240, OGLUM05G07250, OGLUM05G07270, OGLUM05G07280, OGLUM05G07320, OGLUM05G07360, OGLUM05G07370, OGLUM05G07390, OGLUM05G07400, OGLUM05G07450, OGLUM05G07530, OGLUM05G07550, OGLUM05G07570, OGLUM05G07630, OGLUM05G07660, OGLUM05G07680, OGLUM05G07710, OGLUM05G07720, OGLUM05G07870, OGLUM05G07880, OGLUM05G07890, OGLUM05G07910,
OGLUM05G07920, OGLUM05G07940, OGLUM05G07950, OGLUM05G07970, OGLUM05G07980, OGLUM05G07990, OGLUM05G08000, OGLUM05G08030, OGLUM05G08110, OGLUM05G08120, OGLUM05G08130, OGLUM05G08160, OGLUM05G08170, OGLUM05G08190, OGLUM05G08230, OGLUM05G08240, OGLUM05G08260, OGLUM05G08270, OGLUM05G08280, OGLUM05G08320, OGLUM05G08390, OGLUM05G08420, OGLUM05G08480, OGLUM05G08490, OGLUM05G08500,
OGLUM05G08510, OGLUM05G08520, OGLUM05G08530, OGLUM05G08580, OGLUM05G08640, OGLUM05G08650, OGLUM05G08700, OGLUM05G08710, OGLUM05G08740, OGLUM05G08750, OGLUM05G08770, OGLUM05G08810, OGLUM05G08830, OGLUM05G08880, OGLUM05G08900, OGLUM05G08950, OGLUM05G08960, OGLUM05G08970, OGLUM05G08990, OGLUM05G09020, OGLUM05G09060, OGLUM05G09110, OGLUM05G09120, OGLUM05G09130, OGLUM05G09200,
OGLUM05G09210, OGLUM05G09260, OGLUM05G09270, OGLUM05G09290, OGLUM05G09310, OGLUM05G09320, OGLUM05G09330, OGLUM05G09350, OGLUM05G09430, OGLUM05G09470, OGLUM05G09500, OGLUM05G09520, OGLUM05G09650, OGLUM05G09660, OGLUM05G09730, OGLUM05G09780, OGLUM05G09820, OGLUM05G09860, OGLUM05G09870, OGLUM05G09880, OGLUM05G09900, OGLUM05G09910, OGLUM05G09920, OGLUM05G09970, OGLUM05G10000,
OGLUM05G10020, OGLUM05G10050, OGLUM05G10060, OGLUM05G10070, OGLUM05G10190, OGLUM05G10210, OGLUM05G10250, OGLUM05G10320, OGLUM05G10350, OGLUM05G10380, OGLUM05G10430, OGLUM05G10440, OGLUM05G10500, OGLUM05G10540, OGLUM05G10550, OGLUM05G10560, OGLUM05G10590, OGLUM05G10600, OGLUM05G10610, OGLUM05G10630, OGLUM05G10660, OGLUM05G10670, OGLUM05G10740, OGLUM05G10770, OGLUM05G10780,
OGLUM05G10800, OGLUM05G10920, OGLUM05G10930, OGLUM05G10950, OGLUM05G10970, OGLUM05G11110, OGLUM05G11120, OGLUM05G11130, OGLUM05G11160, OGLUM05G11240, OGLUM05G11270, OGLUM05G11300, OGLUM05G11320, OGLUM05G11410, OGLUM05G11430, OGLUM05G11460, OGLUM05G11480, OGLUM05G11650, OGLUM05G11660, OGLUM05G11670, OGLUM05G11680, OGLUM05G11770, OGLUM05G11790, OGLUM05G11800, OGLUM05G11810,
OGLUM05G11840, OGLUM05G11860, OGLUM05G11870, OGLUM05G11890, OGLUM05G11920, OGLUM05G12000, OGLUM05G12050, OGLUM05G12060, OGLUM05G12090, OGLUM05G12100, OGLUM05G12160, OGLUM05G12170, OGLUM05G12190, OGLUM05G12200, OGLUM05G12210, OGLUM05G12250, OGLUM05G12270, OGLUM05G12280, OGLUM05G12300, OGLUM05G12340, OGLUM05G12350, OGLUM05G12380, OGLUM05G12410, OGLUM05G12440, OGLUM05G12510,
OGLUM05G12530, OGLUM05G12540, OGLUM05G12570, OGLUM05G12590, OGLUM05G12600, OGLUM05G12610, OGLUM05G12650, OGLUM05G12680, OGLUM05G12750, OGLUM05G12760, OGLUM05G12780, OGLUM05G12850, OGLUM05G12920, OGLUM05G12940, OGLUM05G13040, OGLUM05G13110, OGLUM05G13120, OGLUM05G13150, OGLUM05G13190, OGLUM05G13200, OGLUM05G13250, OGLUM05G13280, OGLUM05G13370, OGLUM05G13410, OGLUM05G13430,
OGLUM05G13440, OGLUM05G13450, OGLUM05G13470, OGLUM05G13500, OGLUM05G13550, OGLUM05G13590, OGLUM05G13600, OGLUM05G13620, OGLUM05G13680, OGLUM05G13700, OGLUM05G13710, OGLUM05G13750, OGLUM05G13760, OGLUM05G13780, OGLUM05G13810, OGLUM05G13850, OGLUM05G13860, OGLUM05G13870, OGLUM05G13880, OGLUM05G13890, OGLUM05G13900, OGLUM05G13910, OGLUM05G13930, OGLUM05G13970, OGLUM05G13980,
OGLUM05G13990, OGLUM05G14010, OGLUM05G14080, OGLUM05G14100, OGLUM05G14120, OGLUM05G14130, OGLUM05G14140, OGLUM05G14150, OGLUM05G14160, OGLUM05G14170, OGLUM05G14240, OGLUM05G14260, OGLUM05G14280, OGLUM05G14290, OGLUM05G14310, OGLUM05G14320, OGLUM05G14330, OGLUM05G14340, OGLUM05G14360, OGLUM05G14410, OGLUM05G14440, OGLUM05G14460, OGLUM05G14470, OGLUM05G14490, OGLUM05G14510,
OGLUM05G14580, OGLUM05G14600, OGLUM05G14630, OGLUM05G14640, OGLUM05G14650, OGLUM05G14660, OGLUM05G14680, OGLUM05G14690, OGLUM05G14710, OGLUM05G14730, OGLUM05G14760, OGLUM05G14830, OGLUM05G14860, OGLUM05G14870, OGLUM05G14900, OGLUM05G14930, OGLUM05G14940, OGLUM05G14960, OGLUM05G14980, OGLUM05G15000, OGLUM05G15040, OGLUM05G15050, OGLUM05G15080, OGLUM05G15100, OGLUM05G15120,
OGLUM05G15140, OGLUM05G15210, OGLUM05G15220, OGLUM05G15230, OGLUM05G15310, OGLUM05G15320, OGLUM05G15350, OGLUM05G15400, OGLUM05G15410, OGLUM05G15420, OGLUM05G15430, OGLUM05G15440, OGLUM05G15480, OGLUM05G15500, OGLUM05G15550, OGLUM05G15580, OGLUM05G15590, OGLUM05G15600, OGLUM05G15630, OGLUM05G15670, OGLUM05G15690, OGLUM05G15700, OGLUM05G15720, OGLUM05G15730, OGLUM05G15750,
OGLUM05G15770, OGLUM05G15810, OGLUM05G15830, OGLUM05G15900, OGLUM05G15930, OGLUM05G15940, OGLUM05G15960, OGLUM05G15990, OGLUM05G16000, OGLUM05G16050, OGLUM05G16070, OGLUM05G16130, OGLUM05G16180, OGLUM05G16230, OGLUM05G16250, OGLUM05G16300, OGLUM05G16340, OGLUM05G16350, OGLUM05G16360, OGLUM05G16420, OGLUM05G16440, OGLUM05G16450, OGLUM05G16480, OGLUM05G16520, OGLUM05G16530,
OGLUM05G16560, OGLUM05G16570, OGLUM05G16590, OGLUM05G16620, OGLUM05G16630, OGLUM05G16680, OGLUM05G16690, OGLUM05G16710, OGLUM05G16720, OGLUM05G16730, OGLUM05G16770, OGLUM05G16780, OGLUM05G16790, OGLUM05G16800, OGLUM05G16820, OGLUM05G16830, OGLUM05G16860, OGLUM05G16900, OGLUM05G16920, OGLUM05G16930, OGLUM05G16960, OGLUM05G16970, OGLUM05G16980, OGLUM05G17000, OGLUM05G17010,
OGLUM05G17020, OGLUM05G17060, OGLUM05G17070, OGLUM05G17080, OGLUM05G17110, OGLUM05G17130, OGLUM05G17190, OGLUM05G17220, OGLUM05G17240, OGLUM05G17280, OGLUM05G17290, OGLUM05G17310, OGLUM05G17320, OGLUM05G17370, OGLUM05G17380, OGLUM05G17390, OGLUM05G17430, OGLUM05G17460, OGLUM05G17470, OGLUM05G17480, OGLUM05G17490, OGLUM05G17580, OGLUM05G17610, OGLUM05G17710, OGLUM05G17730,
OGLUM05G17770, OGLUM05G17800, OGLUM05G17810, OGLUM05G17870, OGLUM05G17890, OGLUM05G17930, OGLUM05G17940, OGLUM05G17950, OGLUM05G17990, OGLUM05G18030, OGLUM05G18040, OGLUM05G18090, OGLUM05G18100, OGLUM05G18130, OGLUM05G18140, OGLUM05G18170, OGLUM05G18280, OGLUM05G18330, OGLUM05G18340, OGLUM05G18350, OGLUM05G18380, OGLUM05G18390, OGLUM05G18400, OGLUM05G18410, OGLUM05G18420,
OGLUM05G18430, OGLUM05G18450, OGLUM05G18460, OGLUM05G18470, OGLUM05G18490, OGLUM05G18520, OGLUM05G18540, OGLUM05G18550, OGLUM05G18560, OGLUM05G18580, OGLUM05G18610, OGLUM05G18630, OGLUM05G18640, OGLUM05G18650, OGLUM05G18680, OGLUM05G18710, OGLUM05G18720, OGLUM05G18740, OGLUM05G18750, OGLUM05G18760, OGLUM05G18790, OGLUM05G18800, OGLUM05G18830, OGLUM05G18860, OGLUM05G18880,
OGLUM05G18900, OGLUM05G18910, OGLUM05G19040, OGLUM05G19060, OGLUM05G19100, OGLUM05G19110, OGLUM05G19130, OGLUM05G19170, OGLUM05G19180, OGLUM05G19190, OGLUM05G19200, OGLUM05G19210, OGLUM05G19270, OGLUM05G19280, OGLUM05G19320, OGLUM05G19330, OGLUM05G19340, OGLUM05G19350, OGLUM05G19450, OGLUM05G19480, OGLUM05G19520, OGLUM05G19540, OGLUM05G19550, OGLUM05G19590, OGLUM05G19600,
OGLUM05G19640, OGLUM05G19660, OGLUM05G19670, OGLUM05G19750, OGLUM05G19760, OGLUM05G19790, OGLUM05G19820, OGLUM05G19860, OGLUM05G19880, OGLUM05G19890, OGLUM05G19940, OGLUM05G19980, OGLUM05G20000, OGLUM05G20040, OGLUM05G20050, OGLUM05G20120, OGLUM05G20140, OGLUM05G20160, OGLUM05G20170, OGLUM05G20190, OGLUM05G20230, OGLUM05G20280, OGLUM05G20300, OGLUM05G20310, OGLUM05G20340,
OGLUM05G20380, OGLUM05G20390, OGLUM05G20400, OGLUM05G20410, OGLUM05G20420, OGLUM05G20430, OGLUM05G20510, OGLUM05G20520, OGLUM05G20540, OGLUM05G20590, OGLUM05G20600, OGLUM05G20610, OGLUM05G20640, OGLUM05G20770, OGLUM05G20790, OGLUM05G20820, OGLUM05G20830, OGLUM05G20910, OGLUM05G20930, OGLUM05G20940, OGLUM05G20950, OGLUM05G20970, OGLUM05G20980, OGLUM05G20990, OGLUM05G21000,
OGLUM05G21020, OGLUM05G21050, OGLUM05G21090, OGLUM05G21110, OGLUM05G21160, OGLUM05G21190, OGLUM05G21210, OGLUM05G21220, OGLUM05G21250, OGLUM05G21280, OGLUM05G21290, OGLUM05G21300, OGLUM05G21310, OGLUM05G21320, OGLUM05G21340, OGLUM05G21350, OGLUM05G21360, OGLUM05G21370, OGLUM05G21380, OGLUM05G21390, OGLUM05G21430, OGLUM05G21450, OGLUM05G21460, OGLUM05G21470, OGLUM05G21480,
OGLUM05G21490, OGLUM05G21500, OGLUM05G21530, OGLUM05G21590, OGLUM05G21600, OGLUM05G21610, OGLUM05G21650, OGLUM05G21660, OGLUM05G21680, OGLUM05G21700, OGLUM05G21710, OGLUM05G21760, OGLUM05G21770, OGLUM05G21790, OGLUM05G21820, OGLUM05G21830, OGLUM05G21840, OGLUM05G21860, OGLUM05G21870, OGLUM05G21880, OGLUM05G21890, OGLUM05G21900, OGLUM05G21930, OGLUM05G21940, OGLUM05G21970,
OGLUM05G21980, OGLUM05G22010, OGLUM05G22020, OGLUM05G22030, OGLUM05G22040, OGLUM05G22100, OGLUM05G22130, OGLUM05G22210, OGLUM05G22220, OGLUM05G22250, OGLUM05G22260, OGLUM05G22290, OGLUM05G22300, OGLUM05G22320, OGLUM05G22360, OGLUM05G22390, OGLUM05G22400, OGLUM05G22420, OGLUM05G22520, OGLUM05G22600, OGLUM05G22610, OGLUM05G22620, OGLUM05G22630, OGLUM05G22670, OGLUM05G22680,
OGLUM05G22730, OGLUM05G22750, OGLUM05G22760, OGLUM05G22770, OGLUM05G22780, OGLUM05G22790, OGLUM05G22800, OGLUM05G22810, OGLUM05G22820, OGLUM05G22840, OGLUM05G22870, OGLUM05G22900, OGLUM05G22960, OGLUM05G22980, OGLUM05G23000, OGLUM05G23010, OGLUM05G23020, OGLUM05G23040, OGLUM05G23070, OGLUM05G23080, OGLUM05G23110, OGLUM05G23160, OGLUM05G23170, OGLUM05G23180, OGLUM05G23190,
OGLUM05G23200, OGLUM05G23270, OGLUM05G23280, OGLUM05G23350, OGLUM05G23370, OGLUM05G23410, OGLUM05G23510, OGLUM05G23560, OGLUM05G23570, OGLUM05G23590, OGLUM05G23600, OGLUM05G23610, OGLUM05G23660, OGLUM05G23670, OGLUM05G23700, OGLUM05G23740, OGLUM05G23750, OGLUM05G23760, OGLUM05G23830, OGLUM05G23870, OGLUM05G23910, OGLUM05G23920, OGLUM05G24010, OGLUM05G24020, OGLUM05G24030,
OGLUM05G24100, OGLUM05G24110, OGLUM05G24140, OGLUM05G24150, OGLUM05G24160, OGLUM05G24230, OGLUM05G24260, OGLUM05G24270, OGLUM05G24300, OGLUM05G24310, OGLUM05G24320, OGLUM05G24380, OGLUM05G24430, OGLUM05G24450, OGLUM05G24460, OGLUM05G24470, OGLUM05G24530, OGLUM05G24600, OGLUM05G24650, OGLUM05G24670, OGLUM05G24680, OGLUM05G24760, OGLUM05G24770, OGLUM05G24790, OGLUM05G24810,
OGLUM05G24820, OGLUM05G24830, OGLUM05G24860, OGLUM05G24880, OGLUM05G24910, OGLUM05G24920, OGLUM05G24940, OGLUM05G24950, OGLUM05G24970, OGLUM05G24980, OGLUM05G25010, OGLUM05G25030, OGLUM05G25090, OGLUM05G25100, OGLUM05G25110, OGLUM05G25120, OGLUM05G25130, OGLUM05G25170, OGLUM05G25210, OGLUM05G25270, OGLUM05G25280, OGLUM05G25340, OGLUM05G25360, OGLUM05G25450, OGLUM05G25480,
OGLUM05G25490, OGLUM05G25500, OGLUM05G25510, OGLUM05G25530, OGLUM05G25540, OGLUM05G25550, OGLUM05G25560, OGLUM05G25580, OGLUM05G25590, OGLUM05G25600, OGLUM05G25630, OGLUM05G25650, OGLUM05G25660, OGLUM05G25670, OGLUM05G25720, OGLUM05G25730, OGLUM05G25760, OGLUM05G25800, OGLUM05G25820, OGLUM05G25830, OGLUM05G25840, OGLUM05G25850, OGLUM05G25920, OGLUM05G25950, OGLUM05G25970,
OGLUM05G26040, OGLUM05G26080, OGLUM05G26130, OGLUM05G26190, OGLUM05G26210, OGLUM05G26220, OGLUM05G26230, OGLUM05G26240, OGLUM05G26260, OGLUM05G26280, OGLUM05G26300, OGLUM05G26310, OGLUM05G26320, OGLUM05G26330, OGLUM05G26340, OGLUM05G26350, OGLUM05G26370, OGLUM05G26380, OGLUM05G26390, OGLUM05G26400, OGLUM05G26420, OGLUM05G26450, OGLUM05G26460, OGLUM05G26500, OGLUM05G26510,
OGLUM05G26520, OGLUM05G26530, OGLUM05G26560, OGLUM05G26580, OGLUM05G26610, OGLUM05G26630, OGLUM05G26640, OGLUM05G26650, OGLUM05G26660, OGLUM05G26700, OGLUM05G26720, OGLUM05G26730, OGLUM05G26740, OGLUM05G26760, OGLUM05G26770, OGLUM05G26840, OGLUM05G26850, OGLUM05G26860, OGLUM05G26910, OGLUM05G26920, OGLUM05G26930, OGLUM05G26940, OGLUM05G26960, OGLUM05G26970, OGLUM05G26980,
OGLUM05G27010, OGLUM05G27030, OGLUM05G27060, OGLUM05G27070, OGLUM05G27080, OGLUM05G27110, OGLUM05G27120, OGLUM05G27140, OGLUM05G27150, OGLUM05G27160, OGLUM05G27170, OGLUM05G27180, OGLUM05G27200, OGLUM05G27210, OGLUM05G27220, OGLUM05G27260, OGLUM05G27300, OGLUM05G27410, OGLUM05G27440, OGLUM05G27450, OGLUM05G27460, OGLUM05G27470, OGLUM05G27540, OGLUM05G27550, OGLUM05G27560,
OGLUM05G27570, OGLUM05G27640, OGLUM05G27670, OGLUM05G27680, OGLUM05G27720, OGLUM05G27740, OGLUM05G27770, OGLUM05G27780, OGLUM05G27820, OGLUM05G27830, OGLUM05G27840, OGLUM05G27870, OGLUM05G27880, OGLUM05G27940, OGLUM05G28040, OGLUM05G28080, OGLUM05G28090, OGLUM05G28100, OGLUM05G28150, OGLUM05G28200, OGLUM05G28210, OGLUM05G28230, OGLUM05G28260, OGLUM05G28270, OGLUM05G28290,
OGLUM05G28310, OGLUM05G28350, OGLUM05G28370, OGLUM05G28390, OGLUM05G28440, OGLUM05G28450, OGLUM05G28460, OGLUM05G28470, OGLUM05G28500, OGLUM05G28510, OGLUM05G28520, OGLUM05G28530, OGLUM05G28570, OGLUM05G28580, OGLUM05G28610, OGLUM05G28620, OGLUM05G28650, OGLUM05G28680, OGLUM05G28770, OGLUM05G28780, OGLUM05G28790, OGLUM05G28830, OGLUM05G28840, OGLUM05G28850, OGLUM05G28900,
OGLUM05G28940, OGLUM05G28960, OGLUM05G28980, OGLUM05G29010, OGLUM05G29050, OGLUM05G29060, OGLUM05G29070, OGLUM05G29090, OGLUM05G29130, OGLUM05G29150, OGLUM05G29180, OGLUM05G29190, OGLUM05G29200, OGLUM05G29240, OGLUM05G29290, OGLUM05G29330, OGLUM05G29370, OGLUM05G29390, OGLUM05G29410, OGLUM05G29420, OGLUM05G29430, OGLUM05G29450, OGLUM05G29480, OGLUM05G29490, OGLUM05G29500,
OGLUM05G29520, OGLUM05G29550, OGLUM05G29570, OGLUM05G29580, OGLUM05G29620, OGLUM05G29640, OGLUM05G29670, OGLUM05G29690, OGLUM05G29700, OGLUM05G29710, OGLUM06G00020, OGLUM06G00030, OGLUM06G00040, OGLUM06G00120, OGLUM06G00150, OGLUM06G00160, OGLUM06G00190, OGLUM06G00200, OGLUM06G00220, OGLUM06G00280, OGLUM06G00290, OGLUM06G00350, OGLUM06G00370, OGLUM06G00430, OGLUM06G00440,
OGLUM06G00460, OGLUM06G00490, OGLUM06G00560, OGLUM06G00570, OGLUM06G00600, OGLUM06G00610, OGLUM06G00640, OGLUM06G00670, OGLUM06G00760, OGLUM06G00780, OGLUM06G00800, OGLUM06G00850, OGLUM06G00860, OGLUM06G00870, OGLUM06G00960, OGLUM06G00990, OGLUM06G01000, OGLUM06G01010, OGLUM06G01060, OGLUM06G01080, OGLUM06G01120, OGLUM06G01130, OGLUM06G01150, OGLUM06G01170, OGLUM06G01180,
OGLUM06G01200, OGLUM06G01230, OGLUM06G01240, OGLUM06G01250, OGLUM06G01290, OGLUM06G01360, OGLUM06G01410, OGLUM06G01420, OGLUM06G01510, OGLUM06G01520, OGLUM06G01550, OGLUM06G01560, OGLUM06G01570, OGLUM06G01590, OGLUM06G01610, OGLUM06G01620, OGLUM06G01640, OGLUM06G01670, OGLUM06G01720, OGLUM06G01730, OGLUM06G01770, OGLUM06G01870, OGLUM06G01900, OGLUM06G01910, OGLUM06G01970,
OGLUM06G01980, OGLUM06G02000, OGLUM06G02010, OGLUM06G02060, OGLUM06G02100, OGLUM06G02110, OGLUM06G02140, OGLUM06G02190, OGLUM06G02220, OGLUM06G02230, OGLUM06G02240, OGLUM06G02250, OGLUM06G02260, OGLUM06G02270, OGLUM06G02290, OGLUM06G02330, OGLUM06G02360, OGLUM06G02390, OGLUM06G02400, OGLUM06G02410, OGLUM06G02430, OGLUM06G02440, OGLUM06G02480, OGLUM06G02490, OGLUM06G02500,
OGLUM06G02510, OGLUM06G02530, OGLUM06G02580, OGLUM06G02640, OGLUM06G02650, OGLUM06G02670, OGLUM06G02750, OGLUM06G02760, OGLUM06G02770, OGLUM06G02780, OGLUM06G02800, OGLUM06G02830, OGLUM06G02840, OGLUM06G02890, OGLUM06G02910, OGLUM06G02930, OGLUM06G03010, OGLUM06G03020, OGLUM06G03080, OGLUM06G03140, OGLUM06G03200, OGLUM06G03210, OGLUM06G03220, OGLUM06G03280, OGLUM06G03370,
OGLUM06G03380, OGLUM06G03390, OGLUM06G03400, OGLUM06G03410, OGLUM06G03450, OGLUM06G03460, OGLUM06G03490, OGLUM06G03510, OGLUM06G03560, OGLUM06G03570, OGLUM06G03580, OGLUM06G03590, OGLUM06G03630, OGLUM06G03650, OGLUM06G03670, OGLUM06G03690, OGLUM06G03730, OGLUM06G03750, OGLUM06G03770, OGLUM06G03790, OGLUM06G03800, OGLUM06G03810, OGLUM06G03870, OGLUM06G03880, OGLUM06G03900,
OGLUM06G03920, OGLUM06G03970, OGLUM06G04000, OGLUM06G04040, OGLUM06G04070, OGLUM06G04080, OGLUM06G04110, OGLUM06G04120, OGLUM06G04130, OGLUM06G04160, OGLUM06G04170, OGLUM06G04180, OGLUM06G04220, OGLUM06G04230, OGLUM06G04250, OGLUM06G04260, OGLUM06G04270, OGLUM06G04280, OGLUM06G04310, OGLUM06G04340, OGLUM06G04360, OGLUM06G04390, OGLUM06G04440, OGLUM06G04560, OGLUM06G04570,
OGLUM06G04590, OGLUM06G04610, OGLUM06G04640, OGLUM06G04650, OGLUM06G04710, OGLUM06G04730, OGLUM06G04740, OGLUM06G04750, OGLUM06G04800, OGLUM06G04820, OGLUM06G04830, OGLUM06G04840, OGLUM06G04860, OGLUM06G04870, OGLUM06G04880, OGLUM06G04890, OGLUM06G04910, OGLUM06G04920, OGLUM06G04970, OGLUM06G04980, OGLUM06G04990, OGLUM06G05000, OGLUM06G05010, OGLUM06G05020, OGLUM06G05030,
OGLUM06G05040, OGLUM06G05080, OGLUM06G05090, OGLUM06G05120, OGLUM06G05150, OGLUM06G05170, OGLUM06G05200, OGLUM06G05250, OGLUM06G05280, OGLUM06G05310, OGLUM06G05320, OGLUM06G05330, OGLUM06G05370, OGLUM06G05430, OGLUM06G05440, OGLUM06G05460, OGLUM06G05470, OGLUM06G05480, OGLUM06G05570, OGLUM06G05590, OGLUM06G05610, OGLUM06G05630, OGLUM06G05640, OGLUM06G05660, OGLUM06G05680,
OGLUM06G05690, OGLUM06G05720, OGLUM06G05750, OGLUM06G05810, OGLUM06G05820, OGLUM06G05830, OGLUM06G05840, OGLUM06G05880, OGLUM06G05900, OGLUM06G05920, OGLUM06G05950, OGLUM06G05980, OGLUM06G05990, OGLUM06G06020, OGLUM06G06060, OGLUM06G06070, OGLUM06G06100, OGLUM06G06130, OGLUM06G06140, OGLUM06G06170, OGLUM06G06190, OGLUM06G06230, OGLUM06G06250, OGLUM06G06290, OGLUM06G06320,
OGLUM06G06330, OGLUM06G06380, OGLUM06G06390, OGLUM06G06420, OGLUM06G06430, OGLUM06G06450, OGLUM06G06460, OGLUM06G06470, OGLUM06G06480, OGLUM06G06490, OGLUM06G06530, OGLUM06G06540, OGLUM06G06560, OGLUM06G06570, OGLUM06G06580, OGLUM06G06620, OGLUM06G06640, OGLUM06G06650, OGLUM06G06660, OGLUM06G06680, OGLUM06G06710, OGLUM06G06730, OGLUM06G06750, OGLUM06G06830, OGLUM06G06840,
OGLUM06G06850, OGLUM06G06880, OGLUM06G06890, OGLUM06G06920, OGLUM06G06950, OGLUM06G06970, OGLUM06G07020, OGLUM06G07080, OGLUM06G07100, OGLUM06G07110, OGLUM06G07150, OGLUM06G07160, OGLUM06G07190, OGLUM06G07200, OGLUM06G07270, OGLUM06G07340, OGLUM06G07390, OGLUM06G07410, OGLUM06G07430, OGLUM06G07440, OGLUM06G07450, OGLUM06G07530, OGLUM06G07550, OGLUM06G07610, OGLUM06G07640,
OGLUM06G07650, OGLUM06G07670, OGLUM06G07690, OGLUM06G07710, OGLUM06G07730, OGLUM06G07750, OGLUM06G07760, OGLUM06G07810, OGLUM06G07850, OGLUM06G07860, OGLUM06G07880, OGLUM06G07890, OGLUM06G07900, OGLUM06G07910, OGLUM06G07920, OGLUM06G07940, OGLUM06G07950, OGLUM06G07960, OGLUM06G07970, OGLUM06G08050, OGLUM06G08090, OGLUM06G08110, OGLUM06G08150, OGLUM06G08160, OGLUM06G08180,
OGLUM06G08210, OGLUM06G08220, OGLUM06G08230, OGLUM06G08240, OGLUM06G08250, OGLUM06G08260, OGLUM06G08270, OGLUM06G08290, OGLUM06G08300, OGLUM06G08310, OGLUM06G08330, OGLUM06G08360, OGLUM06G08370, OGLUM06G08380, OGLUM06G08410, OGLUM06G08430, OGLUM06G08440, OGLUM06G08460, OGLUM06G08470, OGLUM06G08480, OGLUM06G08490, OGLUM06G08500, OGLUM06G08510, OGLUM06G08520, OGLUM06G08540,
OGLUM06G08560, OGLUM06G08580, OGLUM06G08590, OGLUM06G08610, OGLUM06G08660, OGLUM06G08670, OGLUM06G08680, OGLUM06G08720, OGLUM06G08730, OGLUM06G08750, OGLUM06G08770, OGLUM06G08790, OGLUM06G08820, OGLUM06G08850, OGLUM06G08870, OGLUM06G08900, OGLUM06G08910, OGLUM06G08920, OGLUM06G08980, OGLUM06G09000, OGLUM06G09010, OGLUM06G09040, OGLUM06G09050, OGLUM06G09060, OGLUM06G09080,
OGLUM06G09110, OGLUM06G09120, OGLUM06G09170, OGLUM06G09180, OGLUM06G09200, OGLUM06G09210, OGLUM06G09260, OGLUM06G09270, OGLUM06G09280, OGLUM06G09300, OGLUM06G09320, OGLUM06G09360, OGLUM06G09410, OGLUM06G09420, OGLUM06G09450, OGLUM06G09480, OGLUM06G09500, OGLUM06G09510, OGLUM06G09600, OGLUM06G09650, OGLUM06G09760, OGLUM06G09780, OGLUM06G09810, OGLUM06G09820, OGLUM06G09840,
OGLUM06G09850, OGLUM06G09860, OGLUM06G09890, OGLUM06G09910, OGLUM06G09920, OGLUM06G09940, OGLUM06G09950, OGLUM06G09960, OGLUM06G09970, OGLUM06G09980, OGLUM06G10000, OGLUM06G10010, OGLUM06G10050, OGLUM06G10060, OGLUM06G10070, OGLUM06G10080, OGLUM06G10100, OGLUM06G10130, OGLUM06G10140, OGLUM06G10170, OGLUM06G10250, OGLUM06G10260, OGLUM06G10270, OGLUM06G10280, OGLUM06G10300,
OGLUM06G10350, OGLUM06G10360, OGLUM06G10370, OGLUM06G10380, OGLUM06G10420, OGLUM06G10430, OGLUM06G10440, OGLUM06G10450, OGLUM06G10460, OGLUM06G10530, OGLUM06G10550, OGLUM06G10590, OGLUM06G10610, OGLUM06G10640, OGLUM06G10660, OGLUM06G10670, OGLUM06G10690, OGLUM06G10740, OGLUM06G10750, OGLUM06G10780, OGLUM06G10810, OGLUM06G10830, OGLUM06G10860, OGLUM06G10870, OGLUM06G10910
